Nutrient uptake > phosphorus assimilation > phosphate signalling > regulatory protein (SPX)
Solanum lycopersicum, MapMan bin assignment (PLAZA 5.0)

Identifier: 25.3.1.2
Parent bin: Nutrient uptake > phosphorus assimilation > phosphate signalling

Genes assigned to this bin (5):
- LOC101244416 (SPX domain-containing protein 3)
- LOC101245125 (SPX domain-containing protein 4)
- LOC101249511 (SPX domain-containing protein 4)
- LOC101257836 (SPX domain-containing protein 1)
- Solyc08g060920.4
